Pathway: Arginine biosynthesis - Pandoraea thiooxydans
KEGG pathway ptx00220
Organism: Pandoraea thiooxydans (Prokaryotes > Bacteria > Betaproteobacteria > Pandoraea)
Derived from the reference map by orthology, which does not show that the pathway is active here.
Class: Metabolism > Amino acid metabolism

Ornithine biosynthesis, glutamate => ornithine (module M00028, complete in this genome):
1. L-Glutamate => N-Acetyl-L-glutamate. Acetyl-CoA + L-Glutamate <=> CoA + N-Acetyl-L-glutamate (R00259, EC 2.3.1.1). Catalysed by glutamate N-acetyltransferase / amino-acid N-acetyltransferase: ABW99_18930; amino-acid N-acetyltransferase: ABW99_08860.
2. N-Acetyl-L-glutamate => N-Acetyl-L-glutamate 5-phosphate. ATP + N-Acetyl-L-glutamate <=> ADP + N-Acetyl-L-glutamate 5-phosphate (R02649, EC 2.7.2.8). Catalysed by acetylglutamate kinase: ABW99_16190.
3. N-Acetyl-L-glutamate 5-phosphate => N-Acetyl-L-glutamate 5-semialdehyde. N-Acetyl-L-glutamate 5-semialdehyde + Orthophosphate + NADP+ <=> N-Acetyl-L-glutamate 5-phosphate + NADPH + H+ (R03443, EC 1.2.1.38). Catalysed by N-acetyl-gamma-glutamyl-phosphate reductase: ABW99_05155, ABW99_05610.
4. N-Acetyl-L-glutamate 5-semialdehyde => N-Acetylornithine. N-Acetylornithine + 2-Oxoglutarate <=> N-Acetyl-L-glutamate 5-semialdehyde + L-Glutamate (R02283, EC 2.6.1.11). Catalysed by acetylornithine/N-succinyldiaminopimelate aminotransferase: ABW99_19785.
5. N-Acetylornithine => L-Ornithine. N-Acetylornithine + H2O <=> Acetate + L-Ornithine (R00669, EC 3.5.1.16). Catalysed by acetylornithine deacetylase: ABW99_03865. Alternatively: N-Acetylornithine + L-Glutamate <=> L-Ornithine + N-Acetyl-L-glutamate (R02282, EC 2.3.1.35). Catalysed by glutamate N-acetyltransferase / amino-acid N-acetyltransferase: ABW99_18930.

Arginine biosynthesis, ornithine => arginine (module M00844, complete in this genome):
1. Carbamoyl phosphate + L-Ornithine => L-Citrulline. Carbamoyl phosphate + L-Ornithine <=> Orthophosphate + L-Citrulline (R01398, EC 2.1.3.3). Catalysed by ornithine carbamoyltransferase: ABW99_04140, ABW99_19550.
2. L-Citrulline + L-Aspartate => N-(L-Arginino)succinate. ATP + L-Citrulline + L-Aspartate <=> AMP + Diphosphate + N-(L-Arginino)succinate (R01954, EC 6.3.4.5). Catalysed by argininosuccinate synthase: ABW99_19545.
3. N-(L-Arginino)succinate => L-Arginine + Fumarate. N-(L-Arginino)succinate <=> Fumarate + L-Arginine (R01086, EC 4.3.2.1). Catalysed by argininosuccinate lyase: ABW99_01970.

Further reactions:
* N-Acetyl-L-citrulline => L-Citrulline. N-Acetyl-L-citrulline + H2O <=> Acetate + L-Citrulline (R09107, EC 3.5.1.16). Catalysed by acetylornithine deacetylase: ABW99_03865.
* L-Glutamine => Carbamoyl phosphate. 2 ATP + L-Glutamine + HCO3- + H2O <=> 2 ADP + Orthophosphate + L-Glutamate + Carbamoyl phosphate (R00575, EC 6.3.5.5). Catalysed by carbamoyl-phosphate synthase large subunit: ABW99_11355; carbamoyl-phosphate synthase small subunit: ABW99_11365.
* L-Arginine => L-Ornithine + Urea. L-Arginine + H2O <=> L-Ornithine + Urea (R00551, EC 3.5.3.1). Catalysed by arginase: ABW99_12320.
* L-Glutamate <=> Ammonia. L-Glutamate + NAD+ + H2O <=> 2-Oxoglutarate + Ammonia + NADH + H+ (R00243, EC 1.4.1.2, 1.4.1.3). Catalysed by glutamate dehydrogenase (NAD(P)+): ABW99_13780; glutamate dehydrogenase: ABW99_14030.
* Ammonia <=> Carbamoyl phosphate. ATP + Ammonia + HCO3- <=> ADP + Carbamoyl phosphate + H2O (R00150, EC 2.7.2.2). Catalysed by carbamate kinase: ABW99_04135.
* L-Glutamate <=> Ammonia. L-Glutamate + NADP+ + H2O <=> 2-Oxoglutarate + Ammonia + NADPH + H+ (R00248, EC 1.4.1.3). Catalysed by glutamate dehydrogenase (NAD(P)+): ABW99_13780.
* L-Arginine <=> L-Citrulline. L-Arginine + H2O <=> L-Citrulline + Ammonia (R00552, EC 3.5.3.6). Catalysed by arginine deiminase: ABW99_04145.
* L-Glutamine => Ammonia. L-Glutamine + H2O <=> L-Glutamate + Ammonia (R00256, EC 6.3.5.5). Catalysed by carbamoyl-phosphate synthase large subunit: ABW99_11355; carbamoyl-phosphate synthase small subunit: ABW99_11365.
* Urea => Ammonia + HCO3-. Urea + 2 H2O <=> HCO3- + 2 Ammonia (R13420, EC 3.5.1.5). Catalysed by urease subunit alpha: ABW99_16080; urease subunit beta: ABW99_16075; urease subunit gamma: ABW99_16070.
* 2-Oxoglutarate => L-Glutamate. L-Alanine + 2-Oxoglutarate <=> Pyruvate + L-Glutamate (R00258, EC 2.6.1.2). Catalysed by alanine-synthesizing transaminase: ABW99_08630.
* 2-Oxoglutarate => L-Glutamate. L-Aspartate + 2-Oxoglutarate <=> Oxaloacetate + L-Glutamate (R00355, EC 2.6.1.1). Catalysed by aspartate aminotransferase: ABW99_00920, ABW99_17005.

Modules complete in this genome:
* Ornithine biosynthesis, glutamate => ornithine (M00028)
* Arginine biosynthesis, ornithine => arginine (M00844)
